MapMan bin: Chromatin organisation > DNA methylation > RNA-directed DNA methylation (RdDM) pathway > RNA polymerase-V auxiliary factor (KTF1/SPT5L)
Species: Hordeum vulgare
Database: MapMan bin assignment (PLAZA 5.0)
Identifier: 12.5.1.5
Parent bin: Chromatin organisation > DNA methylation > RNA-directed DNA methylation (RdDM) pathway

Genes assigned to this bin (1):
- Horvu_MOREX_1H01G483900
